L-valine biosynthesis in Lentibacter algarum

Class: Amino-acid biosynthesis. Proteins placed by automatic annotation (unreviewed entries).

Sub-pathway: L-valine from pyruvate
Step 1 of 4: acetolactate synthase (EC 2.2.1.6). Genes: SAMN05444486_102464 (A0A1H3KD25), SAMN05444486_102463 (A0A1H3KE27)
  2 pyruvate + H(+) = (2S)-2-acetolactate + CO2 [RHEA:25249]
Step 2 of 4: ketol-acid reductoisomerase (NADP(+)) (EC 1.1.1.86); ketol-acid reductoisomerase [NAD(P)(+)] (EC 1.1.1.383). Genes: ilvC (SAMN05444486_101709, A0A1H3HWR8)
  (2R)-2,3-dihydroxy-3-methylbutanoate + NADP(+) = (2S)-2-acetolactate + NADPH + H(+) [RHEA:22068]
  (2R,3R)-2,3-dihydroxy-3-methylpentanoate + NADP(+) = (S)-2-ethyl-2-hydroxy-3-oxobutanoate + NADPH + H(+) [RHEA:13493]
Step 3 of 4: dihydroxy-acid dehydratase (EC 4.2.1.9). Genes: ilvD (SAMN05444486_103253, A0A1H3LYH2)
  (2R)-2,3-dihydroxy-3-methylbutanoate = 3-methyl-2-oxobutanoate + H2O [RHEA:24809]
  (2R,3R)-2,3-dihydroxy-3-methylpentanoate = (S)-3-methyl-2-oxopentanoate + H2O [RHEA:27694]
Step 3 of 4: dihydroxy-acid dehydratase (EC 4.2.1.9). Genes: ilvD (SAMN05444486_10146, A0A1H3GV53)
  (2R,3R)-2,3-dihydroxy-3-methylpentanoate = (S)-3-methyl-2-oxopentanoate + H2O [RHEA:27694]
  (2R)-2,3-dihydroxy-3-methylbutanoate = 3-methyl-2-oxobutanoate + H2O [RHEA:24809]
Step 4 of 4: branched-chain-amino-acid transaminase (EC 2.6.1.42). Genes: ilvE (SAMN05444486_103575, A0A1H3MG50)
  L-isoleucine + 2-oxoglutarate = (S)-3-methyl-2-oxopentanoate + L-glutamate [RHEA:24801]
  L-valine + 2-oxoglutarate = 3-methyl-2-oxobutanoate + L-glutamate [RHEA:24813]
  L-leucine + 2-oxoglutarate = 4-methyl-2-oxopentanoate + L-glutamate [RHEA:18321]
